A KEGG organism pathway
Organism: Clostridium kluyveri DSM 555 (Prokaryotes > Bacteria > Clostridia > Clostridium)
Projected from a reference pathway through KEGG orthologs, so not all of it need apply to this organism.

## Genes
- mfd (CKL_0152): Mfd [K03723; EC 5.6.2.4]
- uvrA (CKL_3571): UvrA [K03701]
- uvrB (CKL_3572): UvrB [K03702]
- CKL_1652: UvrABC-related protein, protein C [K03703]
- uvrC (CKL_3566): UvrC [K03703]
- CKL_0604: Predicted ATP-dependent DNA helicase [K03657; EC 5.6.2.4]
- CKL_1468: ATP-dependent DNA helicase [K03657; EC 5.6.2.4]
- CKL_1765: Conserved hypothetical protein with LexA domain [K03657; EC 5.6.2.4]
- CKL_2529: Predicted helicase [K03657; EC 5.6.2.4]
- pcrA (CKL_3484): PcrA [K03657; EC 5.6.2.4]
- polA (CKL_0669): PolA [K02335; EC 2.7.7.7]
- ligA1 (CKL_3482): LigA1 [K01972; EC 6.5.1.2]

The pathway described above: Nucleotide excision repair - Clostridium kluyveri DSM 555
KEGG pathway ckl03420
Class: Genetic Information Processing > Replication and repair
